GMP biosynthesis in [Brevibacterium] flavum

Class: Purine metabolism. Proteins placed by automatic annotation (unreviewed entries).

Sub-pathway: GMP from XMP (L-Gln route)
Step 1 of 1: GMP synthase (glutamine-hydrolyzing) (EC 6.3.5.2). Genes: guaA (YH66_03345, A0A0F6WQ00)
  XMP + L-glutamine + ATP + H2O = GMP + L-glutamate + AMP + diphosphate + 2 H(+) [RHEA:11680]
